LPS core biosynthesis in Ancylobacter rudongensis

Class: Bacterial outer membrane biogenesis. Proteins placed by automatic annotation (unreviewed entries).

Member: lipid IVA 3-deoxy-D-manno-octulosonic acid transferase (EC 2.4.99.12). Genes: SAMN05660859_2496 (A0A1G4STR1)
  lipid IVA (E. coli) + CMP-3-deoxy-beta-D-manno-octulosonate = alpha-Kdo-(2->6)-lipid IVA (E. coli) + CMP + H(+) [RHEA:28066]
